UDP-alpha-D-glucuronate biosynthesis in Gordonia aichiensis NBRC 108223

Class: Nucleotide-sugar biosynthesis. Proteins placed by automatic annotation (unreviewed entries).

Sub-pathway: UDP-alpha-D-glucuronate from UDP-alpha-D-glucose
Step 1 of 1: UDP-glucose 6-dehydrogenase (EC 1.1.1.22). Genes: ugd (GOACH_21_00290, L7KNQ4)
  UDP-alpha-D-glucose + 2 NAD(+) + H2O = UDP-alpha-D-glucuronate + 2 NADH + 3 H(+) [RHEA:23596]
